# RNA processing > mRNA silencing > miRNA pathway > miRNA degradation > unmethylated miRNA exoribonuclease (ATRM2)

Organism: Chenopodium quinoa
Source: MapMan bin assignment (MapMan store resource 546)

Genes assigned to this bin (2):
- aur62000693-ra
- aur62005265-ra

Identifier: 16.5.2.3.5
Parent bin: RNA processing > mRNA silencing > miRNA pathway > miRNA degradation
